Organism: Chenopodium quinoa
Source: MapMan bin assignment (MapMan store resource 546)

Genes assigned to this bin (2):
- aur62027409-ra
- aur62031324-ra

MapMan bin: RNA biosynthesis > transcriptional regulation > transcription factor (HRT)
Identifier: 15.5.39
Parent bin: RNA biosynthesis > transcriptional regulation
